A KEGG organism pathway
Organism: Thermosphaera aggregans (Prokaryotes > Archaea > Thermoproteota > Thermosphaera)
Derived from the reference map by orthology, which does not show that the pathway is active here.

## Genes
Tagg_0070: phosphoesterase DHHA1 [K07462; EC 3.1.-.-]
Tagg_0042: proliferating cell nuclear antigen PcnA [K04802]
Tagg_0664: proliferating cell nuclear antigen PcnA [K04802]
Tagg_0834: DNA polymerase sliding clamp subunit
Tagg_0212: DNA ligase I, ATP-dependent Dnl1 [K10747; EC 6.5.1.1, 6.5.1.6, 6.5.1.7]

The pathway described above: Mismatch repair - Thermosphaera aggregans
KEGG pathway tag03430
Class: Genetic Information Processing > Replication and repair

DNA mismatch repair (MMR) is a highly conserved biological pathway that plays a key role in maintaining genomic stability. MMR corrects DNA mismatches generated during DNA replication, thereby preventing mutations from becoming permanent in dividing cells. MMR also suppresses homologous recombination and was recently shown to play a role in DNA damage signaling. Defects in MMR are associated with genome-wide instability, predisposition to certain types of cancer including HNPCC, resistance to certain chemotherapeutic agents, and abnormalities in meiosis and sterility in mammalian systems. The Escherichia coli MMR pathway has been extensively studied and is well characterized. In E. coli, the mismatch-activated MutS-MutL-ATP complex licenses MutH to incise the nearest unmethylated GATC sequence. UvrD and an exonuclease generate a gap. This gap is filled by pol III and DNA ligase. The GATC sites are then methylated by Dam. Several human MMR proteins have been identified based on their homology to E. coli MMR proteins. These include human homologs of MutS and MutL. Although E. coli MutS and MutL proteins are homodimers, human MutS and MutL homologs are heterodimers. The role of hemimethylated dGATC sites as a signal for strand discrimination is not conserved from E. coli to human. Human MMR is presumed to be nick-directed in vivo, and is thought to discriminate daughter and template strands using a strand-specific nick.
